7-cyano-7-deazaguanine biosynthesis in Campylobacter upsaliensis

Class: Purine metabolism. Proteins placed by automatic annotation (unreviewed entries).

Member: 6-carboxytetrahydropterin synthase (EC 4.1.2.50). Genes: CT510_05230 (A0A5M0KEJ3)
  7,8-dihydroneopterin 3'-triphosphate + H2O = 6-carboxy-5,6,7,8-tetrahydropterin + triphosphate + acetaldehyde + 2 H(+) [RHEA:27966]
Member: 7-carboxy-7-deazaguanine synthase (EC 4.3.99.3). Genes: queE (CT510_05235, A0A7U8G8S6)
  6-carboxy-5,6,7,8-tetrahydropterin + H(+) = 7-carboxy-7-carbaguanine + NH4(+) [RHEA:27974]
